Organism: Oryza sativa ssp. indica
Source: MapMan bin assignment (PLAZA 5.0)

Subgroup 1 (25):
OsR498G0204424900.01, OsR498G0305403200.01, OsR498G1019198700.01, OsR498G0305300200.01, OsR498G0204133800.01, OsR498G0613243800.01, OsR498G0917312000.01, OsR498G0409026000.01, OsR498G0409002900.01, OsR498G0714639300.01, OsR498G1018674900.01, OsR498G0917835700.01, OsR498G0204701500.01, OsR498G0305362700.01, OsR498G0816325400.01, OsR498G1018583100.01, OsR498G0816085600.01, OsR498G0917658500.01, OsR498G0917567800.01, OsR498G1018006400.01, OsR498G0101634400.01, OsR498G0305512300.01, OsR498G0816262400.01, OsR498G0611601900.01, OsR498G0202979100.01

Subgroup 2 (1):
OsR498G0612890300.01

Subgroup 3 (1):
OsR498G0509903100.01

Subgroup 4 (9):
OsR498G0816316600.01, OsR498G1220862500.01, OsR498G0917449000.01, OsR498G0917645800.01, OsR498G0917446900.01, OsR498G1119356300.01, OsR498G0306940300.01, OsR498G0816164300.01, OsR498G0101603800.01

Subgroup 5 (5):
OsR498G1018916700.01 OsR498G1222095000.01 OsR498G0305101300.01 OsR498G0306641800.01 OsR498G0100352000.01

Subgroup 6 (12):
OsR498G0102040600.01, OsR498G0102126500.01, OsR498G0204510600.01, OsR498G0409099800.01, OsR498G0409319800.01, OsR498G0611828000.01, OsR498G0714919100.01, OsR498G0815133600.01, OsR498G0815332900.01, OsR498G0815672300.01, OsR498G0917829000.01, OsR498G1019245800.01

Subgroup 7 (13):
OsR498G0100748900.01, OsR498G0203103100.01, OsR498G0305149500.01, OsR498G0306771400.01, OsR498G0306773600.01, OsR498G0306975400.01, OsR498G0306976400.01, OsR498G0307121900.01, OsR498G0307123100.01, OsR498G0509664800.01, OsR498G0613057800.01, OsR498G0713458300.01, OsR498G0815676500.01

Subgroup 8 (13):
OsR498G0102332000.01, OsR498G0203260900.01, OsR498G0305151300.01, OsR498G0305282000.01, OsR498G0306801400.01, OsR498G0306802400.01, OsR498G0306994100.01, OsR498G0510974500.01, OsR498G0611487900.01, OsR498G1019096600.01, OsR498G1119454400.01, OsR498G1220988600.01, OsR498G1222172200.01

Subgroup 9 (13):
OsR498G0101719200.01, OsR498G0102216700.01, OsR498G0102304200.01, OsR498G0102356600.01, OsR498G0305857800.01, OsR498G0409387800.01, OsR498G0409438800.01, OsR498G0509613700.01, OsR498G0511349700.01, OsR498G0714981500.01, OsR498G0815519200.01, OsR498G1119275700.01, OsR498G1220786500.01

Subgroup 10 (2):
OsR498G0611934300.01, OsR498G0202970100.01

Subgroup 11 (1):
OsR498G0102649500.01

MapMan bin: RNA biosynthesis > transcriptional regulation > Homeobox  transcription factor superfamily
Identifier: 15.5.3
Parent bin: RNA biosynthesis > transcriptional regulation
Child terms with annotated genes: RNA biosynthesis > transcriptional regulation > Homeobox  transcription factor superfamily > transcription factor (HD-ZIP I/II) (25); RNA biosynthesis > transcriptional regulation > Homeobox  transcription factor superfamily > transcription factor (PINTOX) (1); RNA biosynthesis > transcriptional regulation > Homeobox  transcription factor superfamily > transcription factor (NDX) (1); RNA biosynthesis > transcriptional regulation > Homeobox  transcription factor superfamily > transcription factor (zf-HD) (9); RNA biosynthesis > transcriptional regulation > Homeobox  transcription factor superfamily > transcription factor (HD-ZIP III) (5); RNA biosynthesis > transcriptional regulation > Homeobox  transcription factor superfamily > transcription factor (HD-ZIP IV) (12); RNA biosynthesis > transcriptional regulation > Homeobox  transcription factor superfamily > transcription factor (KNOX) (13); RNA biosynthesis > transcriptional regulation > Homeobox  transcription factor superfamily > transcription factor (BEL) (13); RNA biosynthesis > transcriptional regulation > Homeobox  transcription factor superfamily > transcription factor (WOX) (13); RNA biosynthesis > transcriptional regulation > Homeobox  transcription factor superfamily > transcription factor (PHD) (2); RNA biosynthesis > transcriptional regulation > Homeobox  transcription factor superfamily > transcription factor (LD) (1)
